Organism: Heterocephalus glaber
Source: Rat Genome Database Pathway Ontology annotations
Evidence codes: ISO sequence orthology

Genes annotated directly: ISO from SMPDB (11):
- Agpat1 (1-acylglycerol-3-phosphate O-acyltransferase 1)
- Dgka (diacylglycerol kinase alpha)
- Gk (glycerol kinase)
- Glyctk (glycerate kinase)
- Gpam (glycerol-3-phosphate acyltransferase, mitochondrial)
- Gpd1 (glycerol-3-phosphate dehydrogenase 1)
- Gpd2 (glycerol-3-phosphate dehydrogenase 2)
- Lipc (lipase C, hepatic type)
- Lpl (lipoprotein lipase)
- Plpp1 (phospholipid phosphatase 1)
- Plpp2 (phospholipid phosphatase 2)

Further genes annotated to more specific terms (2):
Lepr, Srebf1

Pathway: glycerolipid metabolic pathway
Those metabolic reactions involved in the synthesis, utilization and/or degradation of glycerolipids, which are composed of mono-, di-, and tri-substituted glycerols. Triacylglycerol, or triglyceride, is the best known example.
Identifier: PW:0001156
Parent terms: is a lipid metabolic pathway
Child terms with annotated genes: triacylglycerol metabolic pathway (2)
